Disease: Paresis
Species: Mus musculus
Database: Rat Genome Database disease ontology annotations
Description: A general term referring to a mild to moderate degree of muscular weakness, occasionally used as a synonym for PARALYSIS (severe or complete loss of motor function). In the older literature, paresis often referred specifically to paretic neurosyphilis (see NEUROSYPHILIS). 'General paresis' and 'general paralysis' may still carry that connotation. Bilateral lower extremity paresis is referred to as PARAPARESIS.
Identifier: DOID:9002079
Synonyms: Brachial Paresis; Crural Paresis; Hemiparesis; Lower Extremity Paresis; Monoparesis; Muscle Paresis
Parent terms: is a Neurologic Manifestations
Child terms with annotated genes: Paraparesis (46)
Evidence codes: ISO sequence orthology

Genes annotated directly (18):
- Abca4 (ATP-binding cassette, sub-family A member 4): ISO from ClinVar PMID:11017087
- Aldh7a1 (aldehyde dehydrogenase family 7, member A1): ISO from ClinVar PMID:25741868
- Aspm (abnormal spindle microtubule assembly): ISO from ClinVar PMID:19028728
- Atp1a2 (ATPase, Na+/K+ transporting, alpha 2 polypeptide): ISO from ClinVar PMID:16088919
- Atp1a3 (ATPase, Na+/K+ transporting, alpha 3 polypeptide): ISO from ClinVar PMID:15260953
- Bche (butyrylcholinesterase): ISO from CTD PMID:2249680
- Cad (carbamoyl-phosphate synthetase 2, aspartate transcarbamylase, and dihydroorotase): ISO from ClinVar PMID:25741868
- Csf1r (colony stimulating factor 1 receptor): ISO from ClinVar PMID:24120500
- Cul4b (cullin 4B): ISO from ClinVar PMID:25741868
- Foxp1 (forkhead box P1): ISO from ClinVar PMID:25741868
- Gnas (GNAS complex locus): ISO from ClinVar PMID:25741868
- Iars2 (isoleucine-tRNA synthetase 2, mitochondrial): ISO from ClinVar PMID:25741868
- Notch3 (notch 3): ISO from ClinVar PMID:22639698
- Pcdh19 (protocadherin 19): ISO from ClinVar PMID:25741868
- Plat (plasminogen activator, tissue): ISO from CTD PMID:12690208
- Ryr3 (ryanodine receptor 3): ISO from ClinVar PMID:10664581
- Spop (speckle-type BTB/POZ protein): ISO from ClinVar PMID:25741868
- Trmu (tRNA 5-methylaminomethyl-2-thiouridylate methyltransferase): ISO from ClinVar PMID:19732863

Genes annotated directly: ISO from ClinVar (4):
- Alg13 (asparagine-linked glycosylation 13)
- Immt (inner membrane protein, mitochondrial)
- Unc13a (unc-13 homolog A)
- Ube2a (ubiquitin-conjugating enzyme E2A)

Further genes annotated to more specific terms (45):
Ctla4, Tnfrsf18, Psen1, Cacna1a, Gjb4, mt-Te, Ctnnb1, Herc2, Agrn, Spg11, Klrk1, C3, Gnb2, Gjc2, Th, Nfkb1, Cyb5r3, Dnmt1, Plcg2, Hmox1, Spast, Slc2a1, Zeb1, H2-Ab1, Htra1,
Hnrnpa1, Adgrb2, Far1, Slc5a2, Tecpr2, Dnm1l, Btd, Dars1, Galc, Foxp3, Dars2, Il27, Fa2h, Mmp2, Arsa, Cxcl15, Rint1, Il21, Ptprz1, Kif1a
